One subsystem of EMBL GEMs Archangium gephyra DSM 2261, a genome-scale metabolic model of Archangium gephyra DSM 2261: 6 reactions and 2 genes.
The model file names no subsystems; reactions are grouped by the subsystem or pathway that their identifiers have in BiGG, VMH, KEGG or MetaCyc, so a group may be only a fragment of its pathway.

- ATP + R Mevalonate => ADP + H+ + R 5 Phosphomevalonate in the cytosol. Mevalonate kinase  atp (EC 2.7.1.36), encoded by WP_047856570.1.
- ATP + R 5 Phosphomevalonate => ADP + R 5 Diphosphomevalonate in the cytosol. Phosphomevalonate kinase (EC 2.7.4.2), no gene assigned.
- ATP + R 5 Diphosphomevalonate => ADP + CO2 + Isopentenyl diphosphate + Phosphate in the cytosol. Diphosphomevalonate decarboxylase (EC 4.1.1.33), encoded by WP_047856571.1.
- CTP + R Mevalonate => CDP + H+ + R 5 Phosphomevalonate in the cytosol. Mevalonate kinase  ctp (EC 2.7.1.36), encoded by WP_047856570.1.
- GTP + R Mevalonate => GDP + H+ + R 5 Phosphomevalonate in the cytosol. Mevalonate kinase  gtp (EC 2.7.1.36), encoded by WP_047856570.1.
- UTP + R Mevalonate => H+ + UDP + R 5 Phosphomevalonate in the cytosol. Mevalonate kinase  utp (EC 2.7.1.36), encoded by WP_047856570.1.

Genes: WP_047856571.1, WP_047856570.1

Subsystem: Sterol Biosynthesis